Pentose phosphate pathway in Cnuibacter physcomitrellae

Class: Carbohydrate degradation. Proteins placed by automatic annotation (unreviewed entries).

Sub-pathway: D-glyceraldehyde 3-phosphate and beta-D-fructose 6-phosphate from D-ribose 5-phosphate and D-xylulose 5-phosphate (non-oxidative stage)
Step 2 of 3: transaldolase (EC 2.2.1.2). Genes: tal (B5808_09055, A0A1X9LQE3)
  D-sedoheptulose 7-phosphate + D-glyceraldehyde 3-phosphate = D-erythrose 4-phosphate + beta-D-fructose 6-phosphate [RHEA:17053]

Sub-pathway: D-ribulose 5-phosphate from D-glucose 6-phosphate (oxidative stage)
Step 1 of 3: glucose-6-phosphate dehydrogenase (NADP(+)) (EC 1.1.1.49); glucose-6-phosphate dehydrogenase [NAD(P)(+)] (EC 1.1.1.363). Genes: zwf (B5808_12525, A0A1X9LL87), zwf (B5808_09065, A0A1X9LN30)
  D-glucose 6-phosphate + NADP(+) = 6-phospho-D-glucono-1,5-lactone + NADPH + H(+) [RHEA:15841]
Step 2 of 3: 6-phosphogluconolactonase (EC 3.1.1.31). Genes: pgl (B5808_09075, A0A1X9LLJ1)
  6-phospho-D-glucono-1,5-lactone + H2O = 6-phospho-D-gluconate + H(+) [RHEA:12556]
Step 3 of 3: phosphogluconate dehydrogenase (NADP(+)-dependent, decarboxylating) (EC 1.1.1.44). Genes: B5808_11640 (A0A1X9LKV3)
  6-phospho-D-gluconate + NADP(+) = D-ribulose 5-phosphate + CO2 + NADPH [RHEA:10116]
